Organism: Onchocerca flexuosa. Proteins placed by automatic annotation (unreviewed entries).

Sub-pathway: L-cysteine from L-homocysteine and L-serine
Step 1 of 2: cystathionine beta-synthase (EC 4.2.1.22). Genes: X798_02731 (A0A238BXZ1)
  L-homocysteine + L-serine = L,L-cystathionine + H2O [RHEA:10112]

Not placed at a step:
Other members. Genes: OFLC_LOCUS1578 (A0A183H268), X798_00960 (A0A238C3Z2)

Pathway: L-cysteine biosynthesis (amino-acid biosynthesis) in Onchocerca flexuosa.
